Phosphatidylethanolamine biosynthesis in Protomyces lactucae-debilis

Class: Phospholipid metabolism. Proteins placed by automatic annotation (unreviewed entries).

Sub-pathway: phosphatidylethanolamine from CDP-diacylglycerol
Step 2 of 2: phosphatidylserine decarboxylase (EC 4.1.1.65). Genes: PSD2 (BCR37DRAFT_395302, A0A1Y2EXR4), PSD1 (BCR37DRAFT_401915, A0A1Y2FRJ0)
  a 1,2-diacyl-sn-glycero-3-phospho-L-serine + H(+) = a 1,2-diacyl-sn-glycero-3-phosphoethanolamine + CO2 [RHEA:20828]

Not placed at a step:
Other members. Genes: BCR37DRAFT_361121 (A0A1Y2F1L0)
